A KEGG organism pathway
Organism: Gallus gallus (chicken) (Eukaryotes > Animals > Birds > Galliformes)
Derived from the reference map by orthology, which does not show that the pathway is active here.

## Reaction sequence 1
Step 1: L-Ornithine <=> L-Glutamate 5-semialdehyde. L-Ornithine + 2-Oxoglutarate <=> L-Glutamate 5-semialdehyde + L-Glutamate (R00667, EC 2.6.1.13). Catalysed by ornithine--oxo-acid transaminase: OAT (426430).
Step 2: L-Glutamate 5-semialdehyde <=> (S)-1-Pyrroline-5-carboxylate. L-Glutamate 5-semialdehyde <=> (S)-1-Pyrroline-5-carboxylate + H2O (R03314). Non-enzymatic.
Step 3: (S)-1-Pyrroline-5-carboxylate <=> L-Proline. L-Proline + NAD+ <=> (S)-1-Pyrroline-5-carboxylate + NADH + H+ (R01248, EC 1.5.1.2). Catalysed by pyrroline-5-carboxylate reductase: PYCR3 (420293), PYCR1 (769203). Alternatively: L-Proline + NADP+ <=> (S)-1-Pyrroline-5-carboxylate + NADPH + H+ (R01251, EC 1.5.1.2). Catalysed by pyrroline-5-carboxylate reductase: PYCR3, PYCR1.
Step 4: L-Proline => (S)-1-Pyrroline-5-carboxylate. L-Proline + Quinone <=> (S)-1-Pyrroline-5-carboxylate + Hydroquinone (R01253, EC 1.5.5.2). Catalysed by proline dehydrogenase: PRODH (770734).

## Reaction sequence 2
Step 1: L-Arginine <=> Guanidinoacetate. L-Arginine + Glycine <=> L-Ornithine + Guanidinoacetate (R00565, EC 2.1.4.1). Catalysed by glycine amidinotransferase: GATM (395504).
Step 2: Guanidinoacetate => Creatine. S-Adenosyl-L-methionine + Guanidinoacetate <=> S-Adenosyl-L-homocysteine + Creatine (R01883, EC 2.1.1.2). Catalysed by guanidinoacetate N-methyltransferase: GAMT (770737).
Step 3: Creatine => Phosphocreatine. ATP + Creatine <=> ADP + Phosphocreatine (R01881, EC 2.7.3.2). Catalysed by creatine kinase: CKMT2 (396508), CKB (396248), CKMT1B (374002).
Step 4: Phosphocreatine => Creatinine. Phosphocreatine <=> Creatinine + Orthophosphate (R07420). Non-enzymatic.

## Reaction sequence 3
Step 1: L-Glutamate => L-Glutamyl 5-phosphate. ATP + L-Glutamate <=> ADP + L-Glutamyl 5-phosphate (R00239, EC 2.7.2.11). Catalysed by delta-1-pyrroline-5-carboxylate synthetase: ALDH18A1 (423976).
Step 2: L-Glutamyl 5-phosphate => L-Glutamate 5-semialdehyde. L-Glutamate 5-semialdehyde + Orthophosphate + NADP+ <=> L-Glutamyl 5-phosphate + NADPH + H+ (R03313, EC 1.2.1.41). Catalysed by delta-1-pyrroline-5-carboxylate synthetase: ALDH18A1.
Step 3: L-Glutamate 5-semialdehyde <=> (S)-1-Pyrroline-5-carboxylate. L-Glutamate 5-semialdehyde <=> (S)-1-Pyrroline-5-carboxylate + H2O (R03314). Non-enzymatic.
Step 4: (S)-1-Pyrroline-5-carboxylate <=> L-Proline. Reaction R01251 (PYCR3, PYCR1), as in step 3 of reaction sequence 1.

## Reaction sequence 4
Step 1: L-Arginine => L-Ornithine. L-Arginine + H2O <=> L-Ornithine + Urea (R00551, EC 3.5.3.1). Catalysed by arginase: ARG2 (423272).
Step 2: L-Ornithine => Putrescine. L-Ornithine <=> Putrescine + CO2 (R00670, EC 4.1.1.17). Catalysed by ornithine decarboxylase: ODC (421937).

## Reaction sequence 5 (genes listed for only part of it)
Step 1: Putrescine => N-Acetylputrescine. Reaction R01156. No gene is listed for this step.
Step 2: N-Acetylputrescine => N4-Acetylaminobutanal. N-Acetylputrescine + H2O + Oxygen <=> N4-Acetylaminobutanal + Ammonia + Hydrogen peroxide (R04025, EC 1.4.3.4). Catalysed by monoamine oxidase: MAOB (418561), MAOA (418563).
Step 3: N4-Acetylaminobutanal => 4-Acetamidobutanoate. N4-Acetylaminobutanal + NAD+ + H2O <=> 4-Acetamidobutanoate + NADH + H+ (R05050, EC 1.2.1.3). Catalysed by aldehyde dehydrogenase (NAD+): ALDH3A2 (417615); aldehyde dehydrogenase family 9 member A1: ALDH9A1 (424405); aldehyde dehydrogenase family 7 member A1: ALDH7A1 (426812).
Step 4: 4-Acetamidobutanoate => 4-Aminobutanoate. Reaction R01987. No gene is listed for this step.

## Reaction sequence 6 (genes listed for only part of it)
Step 1: L-Arginine => Agmatine. L-Arginine <=> Agmatine + CO2 (R00566, EC 4.1.1.19). Catalysed by arginine decarboxylase: AZIN2 (428228).
Step 2: Agmatine => Putrescine. Reaction R01157. No gene is listed for this step.
Step 3: New starting compound: S-Adenosyl-L-methionine => S-Adenosylmethioninamine. S-Adenosyl-L-methionine + H+ <=> S-Adenosylmethioninamine + CO2 (R00178, EC 4.1.1.50). Catalysed by S-adenosylmethionine decarboxylase: AMD1 (421755).
Step 4: S-Adenosylmethioninamine + Putrescine => Spermidine. S-Adenosylmethioninamine + Putrescine <=> 5'-Methylthioadenosine + Spermidine (R01920, EC 2.5.1.16). Catalysed by spermidine synthase: SRM (771447).

## Further reactions
- L-Glutamate 5-semialdehyde => L-Glutamate. L-Glutamate 5-semialdehyde + NADP+ + H2O <=> L-Glutamate + NADPH + H+ (R13148, EC 1.2.1.88). Catalysed by 1-pyrroline-5-carboxylate dehydrogenase: ALDH4A1 (419467).
- L-Arginine => N(omega)-Hydroxyarginine. L-Arginine + Oxygen + NADPH + H+ <=> N(omega)-Hydroxyarginine + NADP+ + H2O (R00558, EC 1.14.13.39). Catalysed by nitric-oxide synthase, brain: NOS1 (427721); nitric-oxide synthase, inducible: NOS2 (395807); nitric-oxide synthase, endothelial: NOS3 (107057170).
- N(omega)-Hydroxyarginine => Nitric oxide. NADPH + 2 N(omega)-Hydroxyarginine + 2 Oxygen + H+ <=> NADP+ + 2 Nitric oxide + 2 L-Citrulline + 2 H2O (R00111, EC 1.14.13.39). Catalysed by nitric-oxide synthase, brain: NOS1; nitric-oxide synthase, inducible: NOS2; nitric-oxide synthase, endothelial: NOS3.
- 4-Guanidinobutanoate <=> 4-Aminobutanoate. 4-Guanidinobutanoate + H2O <=> 4-Aminobutanoate + Urea (R01990, EC 3.5.3.7). Catalysed by taurocyamine/4-guanidinobutanoate/3-guanidinopropanoate hydrolase: AGMAT (373942).
- 4-Aminobutanoate => 4-Guanidinobutanoate. L-Arginine + 4-Aminobutanoate <=> L-Ornithine + 4-Guanidinobutanoate (R01989, EC 2.1.4.1). Catalysed by glycine amidinotransferase: GATM.
- 4-Aminobutanoate <=> Homocarnosine. ATP + L-Histidine + 4-Aminobutanoate <=> ADP + Orthophosphate + Homocarnosine (R01991, EC 6.3.2.11). Catalysed by carnosine synthase: CARNS1 (100359387).
- 4-Aminobutanoate => Homocarnosine. Homocarnosine + H2O <=> 4-Aminobutanoate + L-Histidine (R01992, EC 3.4.13.18, 3.4.13.20). Catalysed by beta-Ala-His dipeptidase: CNDP1 (421012); cytosolic nonspecific dipeptidase: CNDP2 (421013).
- Putrescine => 4-Aminobutyraldehyde. Putrescine + Oxygen + H2O <=> 4-Aminobutyraldehyde + Ammonia + Hydrogen peroxide (R01151, EC 1.4.3.22). Catalysed by diamine oxidase: AOC1 (100858159).
- 4-Aminobutyraldehyde => 4-Aminobutanoate. 4-Aminobutyraldehyde + NADP+ + H2O <=> 4-Aminobutanoate + NADPH + H+ (R01986, EC 1.2.1.3). Catalysed by aldehyde dehydrogenase (NAD+): ALDH3A2; aldehyde dehydrogenase family 9 member A1: ALDH9A1; aldehyde dehydrogenase family 7 member A1: ALDH7A1.
- 4-Aminobutyraldehyde => 4-Aminobutanoate. 4-Aminobutyraldehyde + NAD+ + H2O <=> 4-Aminobutanoate + NADH + H+ (R02549, EC 1.2.1.3). Catalysed by aldehyde dehydrogenase (NAD+): ALDH3A2; aldehyde dehydrogenase family 9 member A1: ALDH9A1; aldehyde dehydrogenase family 7 member A1: ALDH7A1.
- Putrescine => N-Acetylputrescine. Acetyl-CoA + Putrescine <=> CoA + N-Acetylputrescine (R01154, EC 2.3.1.57). Catalysed by diamine N-acetyltransferase: SAT1 (374006).
- S-Adenosylmethioninamine + Spermidine => Spermine. S-Adenosylmethioninamine + Spermidine <=> 5'-Methylthioadenosine + Spermine (R02869, EC 2.5.1.22). Catalysed by spermine synthase: SMS (418602).
- Spermine => Spermidine. Spermine + Oxygen + H2O <=> Spermidine + 3-Aminopropanal + Hydrogen peroxide (R09076, EC 1.5.3.16). Catalysed by spermine oxidase: SMOX (422934).
- L-Glutamate 5-semialdehyde => L-Glutamate. L-Glutamate 5-semialdehyde + NAD+ + H2O <=> L-Glutamate + NADH + H+ (R00245, EC 1.2.1.88). Catalysed by 1-pyrroline-5-carboxylate dehydrogenase: ALDH4A1.
- (S)-1-Pyrroline-5-carboxylate => L-Glutamate. (S)-1-Pyrroline-5-carboxylate + NAD+ + 2 H2O <=> L-Glutamate + NADH + H+ (R00707, EC 1.2.1.88). Catalysed by 1-pyrroline-5-carboxylate dehydrogenase: ALDH4A1.
- L-Proline => Hydroxyproline. L-Proline + 2-Oxoglutarate + Oxygen <=> Hydroxyproline + Succinate + CO2 (R01252, EC 1.14.11.2). Catalysed by prolyl 4-hydroxylase: P4HA2 (416326), P4HA1 (423704), P4HA3 (419057).
- Hydroxyproline => L-1-Pyrroline-3-hydroxy-5-carboxylate. Hydroxyproline + Quinone <=> L-1-Pyrroline-3-hydroxy-5-carboxylate + Hydroquinone (R03295, EC 1.5.5.3). Catalysed by hydroxyproline dehydrogenase: PRODH2 (107050361).
- L-1-Pyrroline-3-hydroxy-5-carboxylate => Hydroxyproline. Hydroxyproline + NAD+ <=> L-1-Pyrroline-3-hydroxy-5-carboxylate + NADH + H+ (R03291, EC 1.5.1.2). Catalysed by pyrroline-5-carboxylate reductase: PYCR3, PYCR1.
- L-1-Pyrroline-3-hydroxy-5-carboxylate => Hydroxyproline. Hydroxyproline + NADP+ <=> L-1-Pyrroline-3-hydroxy-5-carboxylate + NADPH + H+ (R03293, EC 1.5.1.2). Catalysed by pyrroline-5-carboxylate reductase: PYCR3, PYCR1.
- L-4-Hydroxyglutamate semialdehyde => L-erythro-4-Hydroxyglutamate. L-erythro-4-Hydroxyglutamate + NADH + H+ <=> L-4-Hydroxyglutamate semialdehyde + NAD+ + H2O (R05051, EC 1.2.1.88). Catalysed by 1-pyrroline-5-carboxylate dehydrogenase: ALDH4A1.
- L-erythro-4-Hydroxyglutamate => (4R)-4-Hydroxy-2-oxoglutarate. L-erythro-4-Hydroxyglutamate + 2-Oxoglutarate <=> (4R)-4-Hydroxy-2-oxoglutarate + L-Glutamate (R05052, EC 2.6.1.1). Catalysed by aspartate aminotransferase, cytoplasmic: GOT1 (396261); aspartate aminotransferase, mitochondrial: GOT2 (396533).
- (4R)-4-Hydroxy-2-oxoglutarate => Glyoxylate + Pyruvate. (4R)-4-Hydroxy-2-oxoglutarate <=> Pyruvate + Glyoxylate (R00471, EC 4.1.3.16). Catalysed by 4-hydroxy-2-oxoglutarate aldolase: HOGA1 (770036).
- L-1-Pyrroline-3-hydroxy-5-carboxylate => L-erythro-4-Hydroxyglutamate. L-1-Pyrroline-3-hydroxy-5-carboxylate + NAD+ + 2 H2O <=> L-erythro-4-Hydroxyglutamate + NADH + H+ (R04444, EC 1.2.1.88). Catalysed by 1-pyrroline-5-carboxylate dehydrogenase: ALDH4A1.
- L-1-Pyrroline-3-hydroxy-5-carboxylate => L-erythro-4-Hydroxyglutamate. L-1-Pyrroline-3-hydroxy-5-carboxylate + NADP+ + 2 H2O <=> L-erythro-4-Hydroxyglutamate + NADPH + H+ (R04445, EC 1.2.1.88). Catalysed by 1-pyrroline-5-carboxylate dehydrogenase: ALDH4A1.
- D-Proline => 1-Pyrroline-2-carboxylate. D-Proline + Oxygen <=> 1-Pyrroline-2-carboxylate + Hydrogen peroxide (R02894, EC 1.4.3.3). Catalysed by D-amino-acid oxidase: DAO (101751055).
- Peptide => L-Proline. Peptide + H2O <=> L-Proline + Peptide (R00135, EC 3.4.11.5). Catalysed by cytosol aminopeptidase: LAP3 (425306).
- trans-3-Hydroxy-L-proline => 1-Pyrroline-2-carboxylate. trans-3-Hydroxy-L-proline <=> 1-Pyrroline-2-carboxylate + H2O (R04374, EC 4.2.1.77). Catalysed by trans-L-3-hydroxyproline dehydratase: L3HYPDH (423531).

Name of this pathway: Arginine and proline metabolism - Gallus gallus (chicken)
KEGG pathway gga00330
Class: Metabolism > Amino acid metabolism

## Modules complete in this genome
- Polyamine biosynthesis, arginine => ornithine => putrescine (M00134)
- GABA biosynthesis, eukaryotes, putrescine => GABA (M00135)
- Creatine pathway (M00047)
- Proline biosynthesis, glutamate => proline (M00015)
- Proline degradation, proline => glutamate (M00970)
- Proline metabolism (M00972)
